Organism: Pseudomonas taiwanensis. Proteins placed by automatic annotation (unreviewed entries).

Member: 6-carboxytetrahydropterin synthase (EC 4.1.2.50). Genes: queD (ICN73_15795, A0A7L9GAF2)
  7,8-dihydroneopterin 3'-triphosphate + H2O = 6-carboxy-5,6,7,8-tetrahydropterin + triphosphate + acetaldehyde + 2 H(+) [RHEA:27966]
Member: 7-carboxy-7-deazaguanine synthase (EC 4.3.99.3). Genes: queE (ICN73_00275, A0A7L9GGC2)
  6-carboxy-5,6,7,8-tetrahydropterin + H(+) = 7-carboxy-7-carbaguanine + NH4(+) [RHEA:27974]
Member: 7-cyano-7-deazaguanine synthase (EC 6.3.4.20). Genes: queC (ICN73_00270, A0A7L9GMJ6)
  7-carboxy-7-carbaguanine + NH4(+) + 2 ATP = 7-cyano-7-carbaguanine + 2 AMP + 2 diphosphate + 2 H(+) [RHEA:27982]

Pathway: 7-cyano-7-deazaguanine biosynthesis (purine metabolism) in Pseudomonas taiwanensis.
